A KEGG organism pathway
Organism: Marinitoga piezophila (Prokaryotes > Bacteria > Thermotogota > Marinitoga)
Derived from the reference map by orthology, which does not show that the pathway is active here.

[Reaction sequence 1]
(1) L-Glutamate => L-Glutamyl 5-phosphate. ATP + L-Glutamate <=> ADP + L-Glutamyl 5-phosphate (R00239, EC 2.7.2.11). Catalysed by glutamate 5-kinase: Marpi_1972.
(2) L-Glutamyl 5-phosphate => L-Glutamate 5-semialdehyde. L-Glutamate 5-semialdehyde + Orthophosphate + NADP+ <=> L-Glutamyl 5-phosphate + NADPH + H+ (R03313, EC 1.2.1.41). Catalysed by glutamate-5-semialdehyde dehydrogenase: Marpi_1973.
(3) L-Glutamate 5-semialdehyde <=> (S)-1-Pyrroline-5-carboxylate. L-Glutamate 5-semialdehyde <=> (S)-1-Pyrroline-5-carboxylate + H2O (R03314). Non-enzymatic.
(4) (S)-1-Pyrroline-5-carboxylate <=> L-Proline. L-Proline + NADP+ <=> (S)-1-Pyrroline-5-carboxylate + NADPH + H+ (R01251, EC 1.5.1.2). Catalysed by pyrroline-5-carboxylate reductase: Marpi_1974.

[Reaction sequence 2 (genes listed for only part of it)]
(1) L-Arginine => Agmatine. Reaction R00566. No gene is listed for this step.
(2) Agmatine => Putrescine. Reaction R01157. No gene is listed for this step.
(3) New starting compound: S-Adenosyl-L-methionine => S-Adenosylmethioninamine. S-Adenosyl-L-methionine + H+ <=> S-Adenosylmethioninamine + CO2 (R00178, EC 4.1.1.50). Catalysed by S-adenosylmethionine decarboxylase: Marpi_1438.
(4) S-Adenosylmethioninamine + Putrescine => Spermidine. S-Adenosylmethioninamine + Putrescine <=> 5'-Methylthioadenosine + Spermidine (R01920, EC 2.5.1.16). Catalysed by spermidine synthase: Marpi_1439.

[Further reactions]
(S)-1-Pyrroline-5-carboxylate <=> L-Proline. L-Proline + NAD+ <=> (S)-1-Pyrroline-5-carboxylate + NADH + H+ (R01248, EC 1.5.1.2). Catalysed by pyrroline-5-carboxylate reductase: Marpi_1974.
L-Ornithine => Putrescine. L-Ornithine <=> Putrescine + CO2 (R00670, EC 4.1.1.17). Catalysed by ornithine decarboxylase: Marpi_0759.
L-1-Pyrroline-3-hydroxy-5-carboxylate => Hydroxyproline. Hydroxyproline + NAD+ <=> L-1-Pyrroline-3-hydroxy-5-carboxylate + NADH + H+ (R03291, EC 1.5.1.2). Catalysed by pyrroline-5-carboxylate reductase: Marpi_1974.
L-1-Pyrroline-3-hydroxy-5-carboxylate => Hydroxyproline. Hydroxyproline + NADP+ <=> L-1-Pyrroline-3-hydroxy-5-carboxylate + NADPH + H+ (R03293, EC 1.5.1.2). Catalysed by pyrroline-5-carboxylate reductase: Marpi_1974.
L-erythro-4-Hydroxyglutamate => (4R)-4-Hydroxy-2-oxoglutarate. L-erythro-4-Hydroxyglutamate + 2-Oxoglutarate <=> (4R)-4-Hydroxy-2-oxoglutarate + L-Glutamate (R05052, EC 2.6.1.1). Catalysed by aspartate aminotransferase: Marpi_0035, Marpi_1929.
D-Proline => 5-Aminopentanoate. 5-Aminopentanoate <=> D-Proline (R02825, EC 1.4.1.12). Catalysed by 2,4-diaminopentanoate dehydrogenase: Marpi_1533.

This pathway is Arginine and proline metabolism - Marinitoga piezophila.
KEGG pathway mpz00330
Class: Metabolism > Amino acid metabolism

[Modules complete in this genome]
Proline biosynthesis, glutamate => proline (M00015)
